# Carbohydrate metabolism > oxidative pentose phosphate pathway > non-oxidative phase

Organism: Lotus japonicus
Source: MapMan bin assignment (MapMan store resource 543)

Carbohydrate metabolism > oxidative pentose phosphate pathway > non-oxidative phase > ribose 5-phosphate isomerase (2):
- lotjagi1g1v0780100
- lotjagi5g1v0331100

Carbohydrate metabolism > oxidative pentose phosphate pathway > non-oxidative phase > ribulose-phosphate 3-epimerase (1):
lotjagi1g1v0622400

Carbohydrate metabolism > oxidative pentose phosphate pathway > non-oxidative phase > transketolase (2):
- lotjagi3g1v0434600
- lotjagi5g1v0360800

Carbohydrate metabolism > oxidative pentose phosphate pathway > non-oxidative phase > transaldolase (3):
lotjagi2g1v0017700, lotjagi1g1v0552500, lotjagi4g1v0422700

Identifier: 3.9.2
Parent bin: Carbohydrate metabolism > oxidative pentose phosphate pathway
Child terms with annotated genes: Carbohydrate metabolism > oxidative pentose phosphate pathway > non-oxidative phase > ribose 5-phosphate isomerase (2); Carbohydrate metabolism > oxidative pentose phosphate pathway > non-oxidative phase > ribulose-phosphate 3-epimerase (1); Carbohydrate metabolism > oxidative pentose phosphate pathway > non-oxidative phase > transketolase (2); Carbohydrate metabolism > oxidative pentose phosphate pathway > non-oxidative phase > transaldolase (3)
